Transport, periplasmatic in Acinetobacter junii CIP 64 5 (part 2 of 2)
Subsystem of AGORA2 Acinetobacter junii CIP 64 5, a genome-scale metabolic model of Acinetobacter junii CIP 64 5, version 2.01. It holds 245 reactions.

reaction | equation | compartment | EC | gene rule | PMID
HDCAtex: Hexadecanoate (n-C16:0) diffusion extracellular to periplasm | Hexadecanoate (n-C16:0) [extracellular space] <-> Hexadecanoate (n-C16:0) [periplasm] | several | - | - | -
HDCAt2pp: Hexadecanoate transport via proton symport, periplasmatic | H+ [periplasm] + Hexadecanoate (n-C16:0) [periplasm] -> H+ [cytosol] + Hexadecanoate (n-C16:0) [cytosol] | several | - | - | -
HEXStex: hexanesulfonate diffusion extracellular to periplasm | hexanesulfonate [extracellular space] <-> hexanesulfonate [periplasm] | several | - | - | -
HEXSabcpp: hexanesulfonate transport via ABC system, periplasmatic | ATP [cytosol] + H2O [cytosol] + hexanesulfonate [periplasm] -> ADP [cytosol] + H+ [cytosol] + hexanesulfonate [cytosol] + phosphate [cytosol] | several | - | - | -
HG2abcpp: Mercury (Hg+2) ABC transporter, periplasmatic | ATP [cytosol] + H2O [cytosol] + Hg2+ [cytosol] -> ADP [cytosol] + H+ [cytosol] + Hg2+ [periplasm] + phosphate [cytosol] | several | - | - | -
HG2tex: Hg2+ diffusion extracellular to periplasm | Hg2+ [extracellular space] <-> Hg2+ [periplasm] | several | - | - | -
HIS_Ltex: L-histidine diffusion extracellular to periplasm | L-histidine [extracellular space] <-> L-histidine [periplasm] | several | - | - | -
HISCAT1pp: Transport of L-Histidine by Y+ Transporter, periplasmatic | L-histidine [cytosol] <-> L-histidine [periplasm] | several | - | - | -
HISt2pp: L histidine transport in via proton symport, periplasmatic | H+ [periplasm] + L-histidine [periplasm] -> H+ [cytosol] + L-histidine [cytosol] | several | - | - | -
HXANtex: Hypoxanthine diffusion extracellular to periplasm | Hypoxanthine [extracellular space] <-> Hypoxanthine [periplasm] | several | - | - | -
HYXNtpp: Hypoxanthine Transport, periplasmatic | Hypoxanthine [periplasm] <-> Hypoxanthine [cytosol] | several | - | - | -
Htex: proton diffusion extracellular to periplasm | H+ [extracellular space] <-> H+ [periplasm] | several | - | - | -
ILE_Ltex: L-isoleucine diffusion extracellular to periplasm | L-isoleucine [extracellular space] <-> L-isoleucine [periplasm] | several | - | - | -
ILEt2rpp: L-isoleucine reversible transport via proton symport, periplasmatic | H+ [periplasm] + L-isoleucine [periplasm] <-> H+ [cytosol] + L-isoleucine [cytosol] | several | - | - | -
ILEt4pp: Transport of L-Isoleucine  via Sodium Symport, periplasmatic | L-isoleucine [periplasm] + Sodium [periplasm] -> L-isoleucine [cytosol] + Sodium [cytosol] | several | - | - | -
ISETACtex: Isethionic acid diffusion extracellular to periplasm | Isethionic acid [extracellular space] <-> Isethionic acid [periplasm] | several | - | - | -
ISETACabcpp: isethionate transport via ABC system, periplasmatic | ATP [cytosol] + H2O [cytosol] + Isethionic acid [periplasm] -> ADP [cytosol] + H+ [cytosol] + Isethionic acid [cytosol] + phosphate [cytosol] | several | - | - | -
LAC_Dtex: D-lactate diffusion extracellular to periplasm | D-lactate [extracellular space] <-> D-lactate [periplasm] | several | - | - | -
D_LACt2pp: D-Lactate Transport via Proton Symport, periplasmatic | H+ [periplasm] + D-lactate [periplasm] <-> H+ [cytosol] + D-lactate [cytosol] | several | - | - | -
LAC_Ltex: L-lactate diffusion extracellular to periplasm | L-lactate [extracellular space] <-> L-lactate [periplasm] | several | - | - | -
L_LACt2rpp: L-Lactate Reversible Transport via Proton Symport, periplasmatic | H+ [periplasm] + L-lactate [periplasm] <-> H+ [cytosol] + L-lactate [cytosol] | several | - | - | -
LCYSTtex: L-cysteate(1-) diffusion extracellular to periplasm | L-cysteate(1-) [extracellular space] <-> L-cysteate(1-) [periplasm] | several | - | - | -
LCYSTabcpp: L-cysteate transport via ABC system, periplasmatic | L-cysteate(1-) [periplasm] + ATP [cytosol] + H2O [cytosol] -> L-cysteate(1-) [cytosol] + ADP [cytosol] + H+ [cytosol] + phosphate [cytosol] | several | - | - | -
LEU_Ltex: L-leucine diffusion extracellular to periplasm | L-leucine [extracellular space] <-> L-leucine [periplasm] | several | - | - | -
LEUt2rpp: L-leucine reversible transport via proton symport, periplasmatic | H+ [periplasm] + L-leucine [periplasm] <-> H+ [cytosol] + L-leucine [cytosol] | several | - | - | -
LEUt4pp: Transport of L-Leucine via Sodium Symport, periplasmatic | L-leucine [periplasm] + Sodium [periplasm] -> L-leucine [cytosol] + Sodium [cytosol] | several | - | - | -
LYS_Ltex: L-lysine diffusion extracellular to periplasm | L-lysine [extracellular space] <-> L-lysine [periplasm] | several | - | - | -
LYSt3pp: L-lysine transport out via proton antiport (cytoplasm to extracellular), periplasmatic | H+ [periplasm] + L-lysine [cytosol] -> H+ [cytosol] + L-lysine [periplasm] | several | - | - | -
MAL_Ltex: (S)-malate(2-) diffusion extracellular to periplasm | L-malate [extracellular space] <-> L-malate [periplasm] | several | - | - | -
MALNAtpp: na1[c]/malate symporter, periplasmatic | L-malate [periplasm] + Sodium [periplasm] <-> L-malate [cytosol] + Sodium [cytosol] | several | - | - | -
MALt2rpp: L-malate reversible transport via proton symport, periplasmatic | H+ [periplasm] + L-malate [periplasm] <-> H+ [cytosol] + L-malate [cytosol] | several | - | - | -
MEOHtex: methanol diffusion extracellular to periplasm | methanol [extracellular space] <-> methanol [periplasm] | several | - | - | -
MEOHt2pp: Methanol Diffusion, periplasmatic | methanol [periplasm] <-> methanol [cytosol] | several | - | - | -
METALAtex: L-methionyl-L-alanine diffusion extracellular to periplasm | L-methionyl-L-alanine [extracellular space] <-> L-methionyl-L-alanine [periplasm] | several | - | - | -
METALAabcpp: L-methionyl-L-alanine transport via ABC system, periplasmatic | ATP [cytosol] + H2O [cytosol] + L-methionyl-L-alanine [periplasm] -> ADP [cytosol] + H+ [cytosol] + L-methionyl-L-alanine [cytosol] + phosphate [cytosol] | several | - | - | -
METSOX_R_Ltex: L-methionine-R-sulfoxide diffusion extracellular to periplasm | L-methionine-R-sulfoxide [extracellular space] <-> L-methionine-R-sulfoxide [periplasm] | several | - | - | -
METSOX2abcpp: L-methionine R-oxide transport via ABC system, periplasmatic | ATP [cytosol] + H2O [cytosol] + L-methionine-R-sulfoxide [periplasm] -> ADP [cytosol] + H+ [cytosol] + L-methionine-R-sulfoxide [cytosol] + phosphate [cytosol] | several | - | - | -
METSOX_S_Ltex: L-Methionine Sulfoxide diffusion extracellular to periplasm | L-Methionine Sulfoxide [extracellular space] <-> L-Methionine Sulfoxide [periplasm] | several | - | - | -
METSOX1abcpp: L-methionine S-oxide transport via ABC system, periplasmatic | ATP [cytosol] + H2O [cytosol] + L-Methionine Sulfoxide [periplasm] -> ADP [cytosol] + H+ [cytosol] + L-Methionine Sulfoxide [cytosol] + phosphate [cytosol] | several | - | - | -
MET_Dtex: D-Methionine diffusion extracellular to periplasm | D-Methionine [extracellular space] <-> D-Methionine [periplasm] | several | - | - | -
METDabcpp: D-methionine transport via ABC system, periplasmatic | ATP [cytosol] + H2O [cytosol] + D-Methionine [periplasm] -> ADP [cytosol] + H+ [cytosol] + D-Methionine [cytosol] + phosphate [cytosol] | several | - | - | -
MET_Ltex: L-methionine diffusion extracellular to periplasm | L-methionine [extracellular space] <-> L-methionine [periplasm] | several | - | - | -
METabcpp: L-methionine transport via ABC system, periplasmatic | ATP [cytosol] + H2O [cytosol] + L-methionine [periplasm] -> ADP [cytosol] + H+ [cytosol] + L-methionine [cytosol] + phosphate [cytosol] | several | - | - | -
METt2rpp: L-methionine reversible transport via proton symport, periplasmatic | H+ [periplasm] + L-methionine [periplasm] <-> H+ [cytosol] + L-methionine [cytosol] | several | - | - | -
MG2tex: magnesium diffusion extracellular to periplasm | magnesium [extracellular space] <-> magnesium [periplasm] | several | - | - | -
MG2abcpp: magnesium transport via ABC system, periplasmatic | ATP [cytosol] + H2O [cytosol] + magnesium [periplasm] -> ADP [cytosol] + H+ [cytosol] + magnesium [cytosol] + phosphate [cytosol] | several | - | - | -
MGt5pp: magnesium transport in/out via permease (no H+), periplasmatic | magnesium [cytosol] <-> magnesium [periplasm] | several | - | - | -
MK8tpp: Menaquinone Secretion/ Uptake (Menaquinone 8), periplasmatic | Menaquinone 8 [cytosol] <-> Menaquinone 8 [periplasm] | several | - | - | -
MQN8tex: Menaquinone 8 diffusion extracellular to periplasm | Menaquinone 8 [extracellular space] <-> Menaquinone 8 [periplasm] | several | - | - | -
MN2tex: Mn2+ diffusion extracellular to periplasm | Mn2+ [extracellular space] <-> Mn2+ [periplasm] | several | - | - | -
MNt2pp: manganese transport in via proton symport, periplasmatic | H+ [periplasm] + Mn2+ [periplasm] -> H+ [cytosol] + Mn2+ [cytosol] | several | - | - | -
MOPStex: 3-(n-Morpholino)Propanesulfonic Acid diffusion extracellular to periplasm | 3-(n-Morpholino)Propanesulfonic Acid [extracellular space] <-> 3-(n-Morpholino)Propanesulfonic Acid [periplasm] | several | - | - | -
MOPSabcpp: MOPS transport via ABC system, periplasmatic | ATP [cytosol] + H2O [cytosol] + 3-(n-Morpholino)Propanesulfonic Acid [periplasm] -> ADP [cytosol] + H+ [cytosol] + 3-(n-Morpholino)Propanesulfonic Acid [cytosol] + phosphate [cytosol] | several | - | - | -
MSO3tex: methanesulfonate diffusion extracellular to periplasm | methanesulfonate [extracellular space] <-> methanesulfonate [periplasm] | several | - | - | -
MSO3abcpp: methanesulfonate transport via ABC system (periplasm), periplasmatic | ATP [cytosol] + H2O [cytosol] + methanesulfonate [periplasm] -> ADP [cytosol] + H+ [cytosol] + methanesulfonate [cytosol] + phosphate [cytosol] | several | - | - | -
NA1tex: Sodium diffusion extracellular to periplasm | Sodium [extracellular space] <-> Sodium [periplasm] | several | - | - | -
NCHLPHNCLtex: Nitrosochloramphenicol diffusion extracellular to periplasm | Nitrosochloramphenicol [extracellular space] <-> Nitrosochloramphenicol [periplasm] | several | - | - | -
tNCAPpp: Nitrosochloramphenicol transport, reversible, hypothetical reaction, periplasmatic | Nitrosochloramphenicol [periplasm] <-> Nitrosochloramphenicol [cytosol] | several | - | - | -
NH4tbpp: Transport of Ammonium ion, periplasmatic | Ammonium [periplasm] <-> Ammonium [cytosol] | several | - | - | -
NH4tex: Ammonium diffusion extracellular to periplasm | Ammonium [extracellular space] <-> Ammonium [periplasm] | several | - | - | -
NO2tex: Nitrite diffusion extracellular to periplasm | Nitrite [extracellular space] <-> Nitrite [periplasm] | several | - | - | -
NO3tex: Nitrate diffusion extracellular to periplasm | Nitrate [extracellular space] <-> Nitrate [periplasm] | several | - | - | -
NO3abcpp: nitrate transport via ABC system, periplasmatic | ATP [cytosol] + H2O [cytosol] + Nitrate [periplasm] -> ADP [cytosol] + H+ [cytosol] + Nitrate [cytosol] + phosphate [cytosol] | several | 3.6.3.26 | - | -
NO3t2pp: nitrate transport in via proton symport, periplasmatic | H+ [periplasm] + Nitrate [periplasm] -> H+ [cytosol] + Nitrate [cytosol] | several | - | - | -
NO3t7pp: nitrate transport in via nitrite antiport, periplasmatic | Nitrite [cytosol] + Nitrate [periplasm] -> Nitrite [periplasm] + Nitrate [cytosol] | several | - | - | -
NZPtex: Nitrazepam, Benzalin, Neozepam diffusion extracellular to periplasm | Nitrazepam, Benzalin, Neozepam [extracellular space] <-> Nitrazepam, Benzalin, Neozepam [periplasm] | several | - | - | -
tNZPpp: Nitrazepam transport, reversible, hypothetical reaction, periplasmatic | Nitrazepam, Benzalin, Neozepam [periplasm] <-> Nitrazepam, Benzalin, Neozepam [cytosol] | several | - | - | -
O2t5ipp: O2 transport in via diffusion, periplasmatic | O2 [periplasm] -> O2 [cytosol] | several | - | - | -
O2tex: O2 diffusion extracellular to periplasm | O2 [extracellular space] <-> O2 [periplasm] | several | - | - | -
OCDCAtex: octadecanoate (n-C18:0) diffusion extracellular to periplasm | octadecanoate (n-C18:0) [extracellular space] <-> octadecanoate (n-C18:0) [periplasm] | several | - | - | -
OCDCAt2pp: Octadecanoate transport via proton symport, periplasmatic | H+ [periplasm] + octadecanoate (n-C18:0) [periplasm] -> H+ [cytosol] + octadecanoate (n-C18:0) [cytosol] | several | - | - | -
OXAtepp: Oxalate secretion by diffusion, periplasmatic | oxalate(2-) [cytosol] -> oxalate(2-) [periplasm] | several | - | - | -
OXAtex: oxalate(2-) diffusion extracellular to periplasm | oxalate(2-) [extracellular space] <-> oxalate(2-) [periplasm] | several | - | - | -
PBtex: Lead diffusion extracellular to periplasm | Lead [extracellular space] <-> Lead [periplasm] | several | - | - | -
PBtpp: Lead (Pb+2) ABC transporter, periplasmatic | ATP [cytosol] + H2O [cytosol] + Lead [cytosol] -> ADP [cytosol] + H+ [cytosol] + Lead [periplasm] + phosphate [cytosol] | several | - | - | -
PHEMEtex: Protoheme diffusion extracellular to periplasm | Protoheme [extracellular space] <-> Protoheme [periplasm] | several | - | - | -
HEMEtipp: Heme transport via ABC system, periplasmatic | ATP [cytosol] + H2O [cytosol] + Protoheme [periplasm] -> ADP [cytosol] + H+ [cytosol] + Protoheme [cytosol] + phosphate [cytosol] | several | - | - | -
PHE_Ltex: L-phenylalanine diffusion extracellular to periplasm | L-phenylalanine [extracellular space] <-> L-phenylalanine [periplasm] | several | - | - | -
PHEt2pp: L-phenylalanine transport via proton symport, periplasmatic | H+ [periplasm] + L-phenylalanine [periplasm] -> H+ [cytosol] + L-phenylalanine [cytosol] | several | - | - | -
PHEtecpp: Transport of L-Phenylalanine  via Diffusion, periplasmatic | L-phenylalanine [periplasm] <-> L-phenylalanine [cytosol] | several | - | - | -
PIMEtex: Pimelate diffusion extracellular to periplasm | Pimelate [extracellular space] <-> Pimelate [periplasm] | several | - | - | -
PIMEtrpp: pimelate transport via diffusion, reversible, periplasmatic | Pimelate [periplasm] <-> Pimelate [cytosol] | several | - | - | -
PIabcpp: phosphate transport via ABC system, periplasmatic | ATP [cytosol] + H2O [cytosol] + phosphate [periplasm] -> ADP [cytosol] + H+ [cytosol] + 2 phosphate [cytosol] | several | - | - | -
PIt6bipp: PIt6b irreversible, periplasmatic | H+ [periplasm] + phosphate [periplasm] -> H+ [cytosol] + phosphate [cytosol] | several | - | - | -
PIt7irpp: PIt7ir, periplasmatic | 3 Sodium [periplasm] + phosphate [periplasm] -> 3 Sodium [cytosol] + phosphate [cytosol] | several | - | - | -
PItex: hydrogenphosphate diffusion extracellular to periplasm | phosphate [extracellular space] <-> phosphate [periplasm] | several | - | - | -
PNTO_Rtex: (R)-Pantothenate diffusion extracellular to periplasm | (R)-Pantothenate [extracellular space] <-> (R)-Pantothenate [periplasm] | several | - | - | -
PNTOt4pp: Pantothenate sodium symporter, periplasmatic | Sodium [periplasm] + (R)-Pantothenate [periplasm] -> Sodium [cytosol] + (R)-Pantothenate [cytosol] | several | - | - | -
PPIt2epp: Diphosphate export via proton symport, periplasmatic | H+ [cytosol] + Diphosphate [cytosol] -> H+ [periplasm] + Diphosphate [periplasm] | several | - | - | -
PPItex: Diphosphate diffusion extracellular to periplasm | Diphosphate [extracellular space] <-> Diphosphate [periplasm] | several | - | - | -
PRO_Ltex: L-proline diffusion extracellular to periplasm | L-proline [extracellular space] <-> L-proline [periplasm] | several | - | - | -
PROt4rpp: proline transporter, periplasmatic | Sodium [periplasm] + L-proline [periplasm] <-> Sodium [cytosol] + L-proline [cytosol] | several | - | - | -
RIBFLVtex: Riboflavin diffusion extracellular to periplasm | Riboflavin [extracellular space] <-> Riboflavin [periplasm] | several | - | - | -
RIBFLVt2rpp: riboflavin transport in via proton symport reversible, periplasmatic | H+ [periplasm] + Riboflavin [periplasm] <-> H+ [cytosol] + Riboflavin [cytosol] | several | - | - | -
SER_Dtex: D-serine diffusion extracellular to periplasm | D-serine [extracellular space] <-> D-serine [periplasm] | several | - | - | -
DSERt2rpp: d_Serine transport via proton symport, periplasmatic | H+ [periplasm] + D-serine [periplasm] <-> H+ [cytosol] + D-serine [cytosol] | several | - | - | -
SER_Ltex: L-serine diffusion extracellular to periplasm | L-serine [extracellular space] <-> L-serine [periplasm] | several | - | - | -
SERt2rpp: L-serine reversible transport via proton symport, periplasmatic | H+ [periplasm] + L-serine [periplasm] <-> H+ [cytosol] + L-serine [cytosol] | several | - | - | -
SO4tex: sulfate diffusion extracellular to periplasm | sulfate [extracellular space] <-> sulfate [periplasm] | several | - | - | -
SO4t2pp: sulfate transport in via proton symport, periplasmatic | H+ [periplasm] + sulfate [periplasm] <-> H+ [cytosol] + sulfate [cytosol] | several | - | - | -
SULabcpp: sulfate transport via ABC system, periplasmatic | ATP [cytosol] + H2O [cytosol] + sulfate [periplasm] -> ADP [cytosol] + H+ [cytosol] + phosphate [cytosol] + sulfate [cytosol] | several | 3.6.3.25 | - | -
SPMDtex: Spermidine diffusion extracellular to periplasm | Spermidine [extracellular space] <-> Spermidine [periplasm] | several | - | - | -
SPMDabcpp: spermidine transport via ABC system, periplasmatic | ATP [cytosol] + H2O [cytosol] + Spermidine [periplasm] -> ADP [cytosol] + H+ [cytosol] + phosphate [cytosol] + Spermidine [cytosol] | several | 3.6.3.31 | - | -
SUCCtex: Succinate diffusion extracellular to periplasm | Succinate [extracellular space] <-> Succinate [periplasm] | several | - | - | -
SUCCt2rpp: succinate transport via proton symport, periplasmatic | H+ [periplasm] + Succinate [periplasm] <-> H+ [cytosol] + Succinate [cytosol] | several | - | - | -
SULFACtex: sulfoacetate diffusion extracellular to periplasm | sulfoacetate [extracellular space] <-> sulfoacetate [periplasm] | several | - | - | -
SULFACabcpp: sulfoacetate transport via ABC system, periplasmatic | ATP [cytosol] + H2O [cytosol] + sulfoacetate [periplasm] -> ADP [cytosol] + H+ [cytosol] + phosphate [cytosol] + sulfoacetate [cytosol] | several | - | - | -
TAURtex: Taurine diffusion extracellular to periplasm | Taurine [extracellular space] <-> Taurine [periplasm] | several | - | - | -
TAURabcpp: taurine transport via ABC system, periplasmatic | ATP [cytosol] + H2O [cytosol] + Taurine [periplasm] -> ADP [cytosol] + H+ [cytosol] + phosphate [cytosol] + Taurine [cytosol] | several | 3.6.3.36 | - | -
TRP_Ltex: L-tryptophan diffusion extracellular to periplasm | L-tryptophan [extracellular space] <-> L-tryptophan [periplasm] | several | - | - | -
TRPt2rpp: L-tryptophan reversible transport via proton symport, periplasmatic | H+ [periplasm] + L-tryptophan [periplasm] <-> H+ [cytosol] + L-tryptophan [cytosol] | several | - | - | -
TSULtex: thiosulfate(2-) diffusion extracellular to periplasm | thiosulfate(2-) [extracellular space] <-> thiosulfate(2-) [periplasm] | several | - | - | -
TSULabcpp: thiosulfate transport via ABC system, periplasmatic | ATP [cytosol] + H2O [cytosol] + thiosulfate(2-) [periplasm] -> ADP [cytosol] + H+ [cytosol] + phosphate [cytosol] + thiosulfate(2-) [cytosol] | several | 3.6.3.25 | - | -
TTDCAtex: tetradecanoate (n-C14:0) diffusion extracellular to periplasm | tetradecanoate (n-C14:0) [extracellular space] <-> tetradecanoate (n-C14:0) [periplasm] | several | - | - | -
TTDCAt2pp: Tetradecanoate transport via proton symport, periplasmatic | H+ [periplasm] + tetradecanoate (n-C14:0) [periplasm] -> H+ [cytosol] + tetradecanoate (n-C14:0) [cytosol] | several | - | - | -
TYR_Ltex: L-tyrosine diffusion extracellular to periplasm | L-tyrosine [extracellular space] <-> L-tyrosine [periplasm] | several | - | - | -
TYRt2rpp: L-tyrosine reversible transport via proton symport, periplasmatic | H+ [periplasm] + L-tyrosine [periplasm] <-> H+ [cytosol] + L-tyrosine [cytosol] | several | - | - | -
URAtex: uracil diffusion extracellular to periplasm | uracil [extracellular space] <-> uracil [periplasm] | several | - | - | -
URAt2pp: uracil transport in via proton symport, periplasmatic | H+ [periplasm] + uracil [periplasm] -> H+ [cytosol] + uracil [cytosol] | several | - | - | -
VAL_Ltex: L-valine diffusion extracellular to periplasm | L-valine [extracellular space] <-> L-valine [periplasm] | several | - | - | -
VALt2rpp: L-valine reversible transport via proton symport, periplasmatic | H+ [periplasm] + L-valine [periplasm] <-> H+ [cytosol] + L-valine [cytosol] | several | - | - | -
VALt4pp: L-Valine Transport in via Sodium Symport, periplasmatic | Sodium [periplasm] + L-valine [periplasm] -> Sodium [cytosol] + L-valine [cytosol] | several | - | - | -
XANtex: Xanthine diffusion extracellular to periplasm | Xanthine [extracellular space] <-> Xanthine [periplasm] | several | - | - | -
XANt2pp: xanthine transport in via proton symport, periplasmatic | H+ [periplasm] + Xanthine [periplasm] -> H+ [cytosol] + Xanthine [cytosol] | several | - | - | -